Pathway: Taurine and hypotaurine metabolism - Paraburkholderia sp. SOS3
KEGG pathway para00430
Organism: Paraburkholderia sp. SOS3 (Prokaryotes > Bacteria > Betaproteobacteria > Paraburkholderia)
Projected from a reference pathway through KEGG orthologs, so not all of it need apply to this organism.
Only part of this genome's gene assignments is listed here.
Class: Metabolism > Metabolism of other amino acids

Phosphate acetyltransferase-acetate kinase pathway, acetyl-CoA => acetate (module M00579, complete in this genome)
1. Acetyl-CoA <=> Acetyl phosphate. Acetyl-CoA + Orthophosphate <=> CoA + Acetyl phosphate (R00230, EC 2.3.1.8). Catalysed by phosphate acetyltransferase: BTO02_11340, BTO02_29815.
2. Acetyl phosphate <=> Acetate. ATP + Acetate <=> ADP + Acetyl phosphate (R00315, EC 2.7.2.1). Catalysed by acetate kinase: BTO02_29810.

Further reactions
  L-Cysteate => Taurine. L-Cysteate <=> Taurine + CO2 (R01682, EC 4.1.1.15). Catalysed by glutamate decarboxylase: BTO02_29835.
  Sulfoacetaldehyde => Acetyl phosphate + Sulfite. Sulfoacetaldehyde + Orthophosphate <=> Acetyl phosphate + Sulfite (R05651, EC 2.3.3.15). Catalysed by sulfoacetaldehyde acetyltransferase: BTO02_11335.
  Sulfoacetate => Sulfoacetyl-CoA. Sulfoacetate + CoA + ATP <=> Sulfoacetyl-CoA + AMP + Diphosphate (R13030, EC 6.2.1.-). Catalysed by sulfoacetate-CoA ligase: BTO02_11370.
  Sulfoacetyl-CoA => Sulfoacetaldehyde. Sulfoacetaldehyde + CoA + NADP+ <=> Sulfoacetyl-CoA + NADPH + H+ (R09557, EC 1.2.1.81). Catalysed by sulfoacetaldehyde dehydrogenase: BTO02_11375.
  L-Glutamate => 2-Oxoglutarate. L-Glutamate + NAD+ + H2O <=> 2-Oxoglutarate + Ammonia + NADH + H+ (R00243, EC 1.4.1.2). Catalysed by glutamate dehydrogenase: BTO02_32370.
  Taurine => Sulfoacetaldehyde. Taurine + H2O + 2 Ferricytochrome c <=> Sulfoacetaldehyde + Ammonia + 2 Ferrocytochrome c + 2 H+ (R01685, EC 1.4.2.-). Catalysed by taurine dehydrogenase large subunit: BTO02_11500.
  Taurine => 5-L-Glutamyl-taurine. (5-L-Glutamyl)-peptide + Taurine <=> Peptide + 5-L-Glutamyl-taurine (R01687, EC 2.3.2.2). Catalysed by gamma-glutamyltranspeptidase / glutathione hydrolase: BTO02_19405, BTO02_19465, BTO02_27280.
  3-Sulfino-L-alanine => Hypotaurine. 3-Sulfino-L-alanine <=> Hypotaurine + CO2 (R02466, EC 4.1.1.15). Catalysed by glutamate decarboxylase: BTO02_29835.

Modules complete in this genome
  Phosphate acetyltransferase-acetate kinase pathway, acetyl-CoA => acetate (M00579)
